Organism: Mucuna pruriens. Proteins placed by automatic annotation (unreviewed entries).

Sub-pathway: (R)-mevalonate from acetyl-CoA
Step 2 of 3: hydroxymethylglutaryl-CoA synthase (EC 2.3.3.10). Genes: HMGS (CR513_55577, A0A371EIL9), HMGS (CR513_30094, A0A371GCP3)
  acetoacetyl-CoA + acetyl-CoA + H2O = (3S)-3-hydroxy-3-methylglutaryl-CoA + CoA + H(+) [RHEA:10188]
Step 3 of 3: hydroxymethylglutaryl-CoA reductase (NADPH) (EC 1.1.1.34). Genes: HMG1 (CR513_53535, A0A371END3), HMGR1 (CR513_35634, A0A371FYM8), HMG1 (CR513_27789, A0A371GIH8)
  (R)-mevalonate + 2 NADP(+) + CoA = (3S)-3-hydroxy-3-methylglutaryl-CoA + 2 NADPH + 2 H(+) [RHEA:15989]

Pathway: (R)-mevalonate biosynthesis (metabolic intermediate biosynthesis) in Mucuna pruriens.
